A KEGG organism pathway
Organism: Pogona vitticeps (central bearded dragon) (Eukaryotes > Animals > Reptiles > Squamata)
Genes are placed on KEGG's reference pathway by orthology. The organism may not use every step.

Interactions and regulation (reference wiring, genes placed by orthology)
- Key: -> activation, -| inhibition, => induced expression, =| repressed expression, --- binding, -+- dissociation, ..> indirect effect, -/- lost interaction, ... state change.
- the complex of WASF1 + ABI2 + NCKAP1L/NCKAP1 + CYFIP2/CYFIP1 -> ARPC5 group (ARPC5, ARPC5L, ARPC3, ARPC1A, ARPC1B, ACTR3, ACTR3B, ACTR2, ARPC2, 110069801 [ACTR2])
- ARPC5 group -> ACTB group (ACTB, ACTG1, 110084444 [ACTB_G1], 110084467 [ACTB_G1], 110084468 [ACTB_G1])
- WNT16 group (WNT16, WNT4, WNT1, WNT2B, WNT3, WNT3A, WNT5B, WNT5A, WNT6, WNT7B, WNT7A, WNT8A, WNT8B, WNT10B, WNT10A, WNT11, WNT9B, WNT9A) -> the complex of LRP5/LRP6 + FZD10 group (FZD10, FZD9, FZD2, FZD5, FZD8, FZD3, FZD1, FZD7, FZD4, FZD6)
- the complex of LRP5/LRP6 + FZD10 group -> DVL1/DVL2/DVL3
- DVL1/DVL2/DVL3 -| the complex of GSK3B + AXIN1/AXIN2 + APC/APC2
- CDH2 group (CDH2, CDH4, CDH5, CDH7, CDH8, CDH10, CDH11, CDH12, CDH13, CDH15, CDH17, CDH18, CDH20, CDH26, CDH23, CDH22, CDH1, 110078043 [CDH19], 110076338 [CDH1]) -+- CTNND1/CTNND2/110091429 [CTNND2]; CTNNB1
- CTNND1/CTNND2/110091429 [CTNND2] -> VAV3/VAV1/VAV2
- CTNND1/CTNND2/110091429 [CTNND2] -| RHOA/110081153 [RHOA]
- VAV3/VAV1/VAV2 -> CDC42; RAC1/RAC2/RAC3
- RHOA/110081153 [RHOA] -> ROCK1/ROCK2
- ROCK1/ROCK2 -> CHUK/IKBKB/IKBKG (indirect effect)
- CHUK/IKBKB/IKBKG phosphorylates NFKBIA
- NFKBIA -+- the complex of NFKB1 + RELA
- CTNNB1 -> CTNNB1 (indirect effect)
- CTNNB1 -+- CTNNA1 group (CTNNA1, CTNNA3, CTNNA2, 110091167 [CTNNA])
- CTNNB1 -> the complex of LEF1 group (LEF1, TCF7, TCF7L2, TCF7L1) + EP300/CREBBP
- CTNNA1 group -| CHUK/IKBKB/IKBKG
- GSK3B -| CTNNB1 (phosphorylation)
- the complex of 110082095 [PCDHA] + 110082016 [PCDHGC]/110082108 [PCDHGB] -| PTK2B; PTK2
- PTK2B -| RAC1/RAC2/RAC3
- PTK2B -| GSK3B (phosphorylation)
- RAC1/RAC2/RAC3 -> WASF1
- 110082016 [PCDHGC] -> AXIN1/AXIN2 (indirect effect)
- AXIN1/AXIN2 -> the complex of GSK3B + APC/APC2 + CSNK1A1
- 110082016 [PCDHGC]/110082108 [PCDHGB] -| CTNNB1
- PPP1R1B -| PPP1CB/PPP1CC/PPP1CA
- CDH2 group --- CTNNB1; JUP; CTNND1/CTNND2/110091429 [CTNND2]
- CDH2 group -> EGFR/ERBB2; FGFR1; MET; FLT4/KDR; IGF1R; PDGFRA/PDGFRB
- CTNND1/CTNND2/110091429 [CTNND2] -> ARHGAP35
- ARHGAP35 -| RHOA/110081153 [RHOA]
- JUP --- CTNNA1 group
- CTNNA1 group --- WTIP/LIMD1; ACTB group; FMN1 group (FMN1, AFDN, LIMA1, TJP1, VCL, ACTN4, ACTN1)
- CTNNA1 group -> the complex of WWC1 + NF2/110084525 [NF2]
- WTIP/LIMD1 -> the complex of TEAD2/TEAD3/TEAD1 + YAP1/WWTR1 (indirect effect)
- WTIP/LIMD1 -| the complex of LATS2/LATS1 + MOB1B
- the complex of LATS2/LATS1 + MOB1B -| the complex of TEAD2/TEAD3/TEAD1 + YAP1/WWTR1 (phosphorylation)
- FMN1 group --- ACTB group
- CTNNB1 --- CTNNA1 group
- WWC1 -> the complex of LATS2/LATS1 + MOB1B
- NF2/110084525 [NF2] -> the complex of SAV1 + STK3
- the complex of SAV1 + STK3 -> LATS2/LATS1 (phosphorylation)
- PCDH20 group (PCDH20, PCDH9, PCDH7, PCDH1, 110082622 [PCDHD1]) -| PPP1CB/PPP1CC/PPP1CA; CTNNB1
- PCDH18 group (PCDH18, PCDH10, PCDH12, PCDH19, PCDH17, PCDH8, 110082127 [PCDH12_17_18]) -> the complex of GSK3B + APC/APC2 + CSNK1A1 (indirect effect)
- PCDH18 group -> TAOK2/TAOK1/TAOK3
- PCDH18 group --- CDH2/CDH11
- TAOK2/TAOK1/TAOK3 -> MAP2K3 (phosphorylation)
- MAP2K3 -> MAPK14 group (MAPK14, MAPK13, 110089644 [P38], 110089645 [P38]) (phosphorylation)
- MAPK14 group -> the complex of CDH2 + PCDH18 group + TAOK2/TAOK1/TAOK3
- EGFR/ERBB2 -> RRAS group (RRAS, RRAS2, MRAS, HRAS, KRAS, NRAS, 110078528 [KRAS]) (indirect effect)
- RRAS group -> RAF1
- RAF1 -> MAP2K1/MAP2K2 (phosphorylation)
- MAP2K1/MAP2K2 -> MAPK3/MAPK1 (phosphorylation)
- PCDH18 group --- CDH2; the complex of WASF1 + ABI2 + NCKAP1L/NCKAP1 + CYFIP2/CYFIP1
- the complex of WASF1 + ABI2 + NCKAP1L/NCKAP1 + CYFIP2/CYFIP1 -> ARPC5 group
- ACTB group -> CDH2; GABRR1 group (GABRR1, GABRR3, GABRA3, GABRA5, GABRA2, GABRA4, GABRA6, GABRA1, GABRB3, GABRB2, GABRD, GABRG3, GABRG1, GABRG2, GABRP, GABRQ, 110073533 [GABRR], 110080132 [GABRE], 110079719 [GABRP]) (indirect effect)
- PCDH18 group --- GABRR1 group
- ERBIN -| SHOC2
- SHOC2 -> RRAS group
- PKP1 -| the complex of YWHAZ group (YWHAZ, YWHAB, YWHAQ, YWHAE, YWHAH, YWHAG) + YAP1/WWTR1
- PKP2 -> YAP1/WWTR1 (indirect effect)
- PCDH15 --- CDH23
- CDH23 --- USH1C/USH1G
- USH1C/USH1G --- MYO1F group (MYO1F, MYO1E, MYO1D, MYO1G, MYO1H, MYO1C, MYO1B, MYO7A, 110074448 [MYO1], 110081511 [MYO1])
- CDH23 --- PCDH15
- PCDH15 --- the complex of LHFPL6 group (LHFPL6, LHFPL5, LHFPL4, LHFPL3, LHFPL2, 110090612 [LHFPL]) + TMIE + TMC3 group (TMC3, TMC1, TMC4, TMC5, TMC7, TMC6, TMC8, TMC2) + CIB2
- WNT16 group -> the complex of LRP5/LRP6 + FZD10 group
- the complex of LRP5/LRP6 + FZD10 group -> CTNNB1 (indirect effect)
- CTNNB1 -> the complex of LEF1 group + EP300/CREBBP
- the complex of DSG2/110077646 [DSG4] + 110087251 [DSC2] --- the complex of PKP3/PKP1/PKP2 + DSP + JUP
- the complex of DSG2/110077646 [DSG4] + 110087251 [DSC2] -> GJA1; SCN3B group (SCN3B, SCN1B, SCN2B, SCN4B) (indirect effect)
- the complex of PKP3/PKP1/PKP2 + DSP + JUP --- KRT18 group (KRT18, KRT8, DES, VIM, 110074843 [KRT1], 110074844 [KRT1], 110074845 [KRT1], 110074850 [KRT1], 110074851 [KRT1], 110074852 [KRT1], 110074853 [KRT1], 110074854 [KRT1], 110074859 [KRT1], 110074871 [KRT1], 110074873 [KRT1], 110074882 [KRT1], 110074887 [KRT1], 110074892 [KRT1], 110074898 [KRT1], 110074904 [KRT1], 110085108 [KRT1], 110070014 [KRT2], 110070015 [KRT2], 110070016 [KRT2], 110070017 [KRT2], 110070018 [KRT2], 110070020 [KRT2], 110085094 [KRT2], 110090289 [KRT2], 110090290 [KRT2], 110090291 [KRT2], 110090292 [KRT2], 110090293 [KRT2], 110090294 [KRT2], 110090296 [KRT2], 110090297 [KRT2], 110090298 [KRT2], 110090299 [KRT2], 110090300 [KRT2])
- JUP -| CTNNB1
- DCHS2/DCHS1 --- FAT4
- FAT4 --- AMOTL2/AMOTL1; the complex of MPDZ + PALS1; ATN1/RERE
- CELSR3/CELSR2/CELSR1 --- the complex of CELSR3/CELSR2/CELSR1 + VANGL2/VANGL1
- FAT3/FAT1/FAT2 --- ATN1/RERE; ABI2 group (ABI2, NCKAP1L, NCKAP1, CYFIP2, CYFIP1, WASF1); EVL/ENAH/VASP
- VANGL2/VANGL1 -> PRICKLE4 group (PRICKLE4, PRICKLE1, PRICKLE2, PRICKLE3)
- WNT5B/WNT5A/WNT11 -> the complex of CELSR3/CELSR2/CELSR1 + FZD10 group
- the complex of CELSR3/CELSR2/CELSR1 + FZD10 group -> the complex of DVL1/DVL2/DVL3 + ANKRD6
- the complex of DVL1/DVL2/DVL3 + ANKRD6 -> DAAM2/DAAM1
- the complex of DVL1/DVL2/DVL3 + ANKRD6 -> RAC1/RAC2/RAC3 (indirect effect)
- DAAM2/DAAM1 -+- RHOA/110081153 [RHOA]
- RHOA/110081153 [RHOA] -> MAPK9/MAPK10/MAPK8 (indirect effect)
- RAC1/RAC2/RAC3 -> MAPK9/MAPK10/MAPK8 (indirect effect)

Genes
- WNT2B (110072347): wingless-type MMTV integration site family, member 2 [K00182]
- WNT3 (110081350): wingless-type MMTV integration site family, member 3 [K00312]
- WNT3A (110085100): wingless-type MMTV integration site family, member 3 [K00312]
- WNT4 (110086828): wingless-type MMTV integration site family, member 4 [K00408]
- WNT5B (110076695): wingless-type MMTV integration site family, member 5 [K00444]
- WNT5A (110082405): wingless-type MMTV integration site family, member 5 [K00444]
- WNT6 (110078170): wingless-type MMTV integration site family, member 6 [K00445]
- WNT7B (110075003): wingless-type MMTV integration site family, member 7 [K00572]
- WNT7A (110081630): wingless-type MMTV integration site family, member 7 [K00572]
- WNT8A (110073498): wingless-type MMTV integration site family, member 8 [K00714]
- WNT8B (110077779): wingless-type MMTV integration site family, member 8 [K00714]
- WNT9B (110081358): wingless-type MMTV integration site family, member 9 [K01064]
- WNT9A (110085099): wingless-type MMTV integration site family, member 9 [K01064]
- WNT10B (110075268): wingless-type MMTV integration site family, member 10 [K01357]
- WNT10A (110078221): wingless-type MMTV integration site family, member 10 [K01357]
- WNT11 (110087792): wingless-type MMTV integration site family, member 11 [K01384]
- WNT16 (110086434): wingless-type MMTV integration site family, member 16 [K01558]
- APC (110072031): adenomatous polyposis coli protein isoform X1 [K02085]
- APC2 (110072522): adenomatous polyposis coli protein 2 isoform X1 [K02085]
- CTNNB1 (110086621): catenin beta-1 isoform X1 [K02105]
- AXIN1 (110089118): axin 1 [K02157]
- FZD2 (110081379): frizzled 2 [K02235]
- FZD3 (110089496): frizzled 3 [K02329]
- DVL1 (110073291): segment polarity protein dishevelled [K02353]
- DVL2 (110082311): segment polarity protein dishevelled [K02353]
- DVL3 (110090056): segment polarity protein dishevelled [K02353]
- FZD4 (110087606): frizzled-4 [K02354]
- FZD5 (110072422): frizzled 5/8 [K02375]
- FZD8 (110082613): frizzled 5/8 [K02375]
- FZD6 (110073834): frizzled 6 [K02376]
- FZD1 (110074705): frizzled 1/7 [K02432]
- FZD7 (110090717): frizzled 1/7 [K02432]
- NFKB1 (110085341): nuclear factor NF-kappa-B p105 subunit isoform X1 [K02580]
- TCF7 (110079405): transcription factor 7 isoform X1 [K02620]
- HRAS (110074175): GTPase HRas [K02833]
- FZD10 (110076571): frizzled-10 [K02842]
- FZD9 (110083299): frizzled-9-like [K02842]
- LRP5 (110074197): low density lipoprotein receptor-related protein 5/6 [K03068]
- LRP6 (110074980): low density lipoprotein receptor-related protein 5/6 [K03068]
- GSK3B (110076947): glycogen synthase kinase-3 beta isoform X1 [K03083; EC 2.7.11.26]
- WNT1 (110075264): wingless-type MMTV integration site family, member 1 [K03209]
- EGFR (110081594): epidermal growth factor receptor [K04361; EC 2.7.10.1]
- FGFR1 (110072166): fibroblast growth factor receptor 1 isoform X1 [K04362; EC 2.7.10.1]
- PDGFRA (110078407): LOW QUALITY PROTEIN: platelet-derived growth factor receptor alpha [K04363; EC 2.7.10.1]
- RAF1 (110083799): RAF proto-oncogene serine/threonine-protein kinase isoform X1 [K04366; EC 2.7.11.1]
- MAP2K1 (110085468): dual specificity mitogen-activated protein kinase kinase 1 [K04368; EC 2.7.12.2]
- MAP2K2 (110072466): dual specificity mitogen-activated protein kinase kinase 2 [K04369; EC 2.7.12.2]
- MAPK3 (110081803): mitogen-activated protein kinase 3 [K04371; EC 2.7.11.24]
- MAPK1 (110088651): mitogen-activated protein kinase 1 [K04371; EC 2.7.11.24]
- AXIN2 (110085879): axin-2 [K04385]
- RAC1 (110082204): ras-related C3 botulinum toxin substrate 1 [K04392]
- CDC42 (110086811): cell division control protein 42 homolog isoform X1 [K04393]
- STK3 (110074755): serine/threonine kinase 3 [K04412]
- TAOK2 (110081823): serine/threonine-protein kinase TAO2 isoform X1 [K04429; EC 2.7.11.1]
- TAOK1 (110084299): serine/threonine-protein kinase TAO1 [K04429; EC 2.7.11.1]
- TAOK3 (110086267): serine/threonine-protein kinase TAO3 isoform X1 [K04429; EC 2.7.11.1]
- MAP2K3 (110087206): dual specificity mitogen-activated protein kinase kinase 3 [K04432; EC 2.7.12.2]
- MAPK9 (110073473): mitogen-activated protein kinase 9 isoform X1 [K04440; EC 2.7.11.24]
- MAPK10 (110085327): mitogen-activated protein kinase 10 isoform X1 [K04440; EC 2.7.11.24]
- MAPK8 (110087777): mitogen-activated protein kinase 8 isoform X1 [K04440; EC 2.7.11.24]
- MAPK14 (110079793): mitogen-activated protein kinase 14 isoform X1 [K04441; EC 2.7.11.24]
- MAPK13 (110079814): mitogen-activated protein kinase 13 [K04441; EC 2.7.11.24]
- 110089644: mitogen-activated protein kinase 11 [K04441; EC 2.7.11.24]
- 110089645: mitogen-activated protein kinase 12-like isoform X1 [K04441; EC 2.7.11.24]
- CHUK (110087236): inhibitor of nuclear factor kappa-B kinase subunit alpha [K04467; EC 2.7.11.10]
- TCF7L1 (110084320): transcription factor 7-like 1 [K04490]
- TCF7L2 (110071969): transcription factor 7-like 2 isoform X1 [K04491]
- LEF1 (110080460): lymphoid enhancer-binding factor 1 isoform X1 [K04492]
- EP300 (110076024): histone acetyltransferase p300 isoform X1 [K04498; EC 2.3.1.48]
- CREBBP (110089145): CREB-binding protein isoform X1 [K04498; EC 2.3.1.48]
- PSEN1 (110088088): presenilin 1 [K04505; EC 3.4.23.-]
- VANGL2 (110088144): vang-like [K04510]
- VANGL1 (110091120): vang-like [K04510]
- PRICKLE4 (110080607): prickle [K04511]
- PRICKLE1 (110082135): prickle [K04511]
- PRICKLE2 (110085202): prickle [K04511]
- PRICKLE3 (110090607): prickle [K04511]
- DAAM2 (110074661): disheveled-associated activator of morphogenesis 2 isoform X1 [K04512]
- DAAM1 (110083779): disheveled-associated activator of morphogenesis 1 isoform X1 [K04512]
- RHOA (110076866): transforming protein RhoA [K04513]
- 110081153: transforming protein RhoA-like [K04513]
- ROCK1 (110079445): rho-associated protein kinase 1 isoform X1 [K04514; EC 2.7.11.39]
- PSEN2 (110087560): presenilin 2 [K04522; EC 3.4.23.-]
- CELSR1 (110080799): cadherin EGF LAG seven-pass G-type receptor 1 [K04600]
- CELSR2 (110085270): cadherin EGF LAG seven-pass G-type receptor 2 [K04601]
- CELSR3 (110081411): cadherin EGF LAG seven-pass G-type receptor 3 [K04602]
- NFKBIA (110083506): NF-kappa-B inhibitor alpha [K04734]
- RELA (110069799): transcription factor p65 [K04735]
- SCN1B (110089099): voltage-gated sodium channel type I beta [K04845]
- SCN2B (110079252): voltage-gated sodium channel type II beta [K04846]
- SCN3B (110078279): voltage-gated sodium channel type III beta [K04847]
- SCN4B (110079630): voltage-gated sodium channel type IV beta [K04848]
- ERBB2 (110082059): receptor tyrosine-protein kinase erbB-2 isoform X1 [K05083; EC 2.7.10.1]
- IGF1R (110072986): insulin-like growth factor 1 receptor isoform X1 [K05087; EC 2.7.10.1]
- PDGFRB (110086089): platelet-derived growth factor receptor beta [K05089; EC 2.7.10.1]
- FLT4 (110073488): vascular endothelial growth factor receptor 3 isoform X1 [K05097; EC 2.7.10.1]
- KDR (110078415): vascular endothelial growth factor receptor 2 [K05098; EC 2.7.10.1]
- MET (110077032): hepatocyte growth factor receptor isoform X1 [K05099; EC 2.7.10.1]
- RYK (110075277): tyrosine-protein kinase RYK [K05128; EC 2.7.10.1]
- GABRA3 (110080193): gamma-aminobutyric acid receptor subunit alpha-3 isoform X1 [K05175]
- GABRA5 (110080691): gamma-aminobutyric acid receptor subunit alpha-5 isoform X1 [K05175]
- GABRA2 (110085861): gamma-aminobutyric acid receptor subunit alpha-2 isoform X1 [K05175]
- GABRA4 (110085862): gamma-aminobutyric acid receptor subunit alpha-4 isoform X1 [K05175]
- GABRA6 (110087026): gamma-aminobutyric acid receptor subunit alpha-6 isoform X1 [K05175]
- GABRA1 (110087030): gamma-aminobutyric acid receptor subunit alpha-1 isoform X1 [K05175]
- GABRB3 (110080673): gamma-aminobutyric acid receptor subunit beta-3 [K05181]
- GABRB2 (110087519): gamma-aminobutyric acid receptor subunit beta-2 [K05181]
- GABRD (110091003): gamma-aminobutyric acid receptor subunit delta isoform X1 [K05184]
- 110080132: gamma-aminobutyric acid receptor subunit gamma-4 [K05185]
- GABRG3 (110080696): gamma-aminobutyric acid receptor subunit gamma-3 [K05186]
- GABRG1 (110085863): gamma-aminobutyric acid receptor subunit gamma-1 isoform X1 [K05186]
- GABRG2 (110087029): gamma-aminobutyric acid receptor subunit gamma-2 isoform X1 [K05186]
- GABRP (110078968): gamma-aminobutyric acid receptor subunit pi [K05189]
- 110079719: gamma-aminobutyric acid receptor subunit pi-like [K05189]
- 110073533: gamma-aminobutyric acid receptor subunit rho-2-like [K05190]
- GABRR1 (110076336): gamma-aminobutyric acid receptor subunit rho-1 isoform X1 [K05190]
- GABRR3 (110088680): gamma-aminobutyric acid receptor subunit rho-3 isoform X1 [K05190]
- GABRQ (110080211): gamma-aminobutyric acid receptor subunit theta [K05192]
- ATN1 (110084629): atrophin-1 (dentatorubral-pallidoluysian atrophy protein) [K05626]
- RERE (110073123): arginine-glutamic acid dipeptide repeats protein [K05628]
- CDH1 (110076337): cadherin-1 [K05689]
- 110076338: B-cadherin-like [K05689]
- CTNND1 (110078383): catenin (cadherin-associated protein), delta 1 [K05690]
- CTNNA1 (110076137): catenin alpha-1 [K05691]
- CTNNA3 (110087598): catenin alpha-3-like isoform X1 [K05691]
- CTNNA2 (110090719): catenin alpha-2 [K05691]
- 110091167: catenin alpha-2-like [K05691]
- ACTB (110083726): actin, cytoplasmic 1 [K05692]
- 110084444: actin, cytoplasmic 2-like [K05692]
- 110084467: actin, cytoplasmic type 5-like [K05692]
- 110084468: actin, cytoplasmic 3-like isoform X1 [K05692]
- ACTG1 (110089941): actin, cytoplasmic 2 [K05692]
- ACTN4 (110075766): alpha-actinin-4 isoform X1 [K05699]
- ACTN1 (110076389): alpha-actinin-1 isoform X1 [K05699]
- VCL (110077797): vinculin isoform X1 [K05700]
- TJP1 (110074496): tight junction protein ZO-1 isoform X1 [K05701]
- AFDN (110086962): afadin [K05702]
- PTK2 (110084855): focal adhesion kinase 1 isoform X1 [K05725; EC 2.7.10.2]
- VAV3 (110074475): guanine nucleotide exchange factor VAV3 [K05730]
- VAV1 (110077999): proto-oncogene vav isoform X1 [K05730]
- VAV2 (110089294): guanine nucleotide exchange factor VAV2 [K05730]
- ARHGAP35 (110075631): rho GTPase-activating protein 35 [K05732]
- ENAH (110075355): enabled [K05746]
- CYFIP2 (110070380): cytoplasmic FMR1-interacting protein 2 isoform X1 [K05749]
- CYFIP1 (110080681): cytoplasmic FMR1-interacting protein 1 isoform X1 [K05749]
- NCKAP1L (110071189): NCK-associated protein 1 [K05750]
- NCKAP1 (110086674): NCK-associated protein 1 [K05750]
- ABI2 (110090721): abl interactor 2 [K05751]
- WASF1 (110083153): wiskott-Aldrich syndrome protein family member 1 isoform X1 [K05753]
- ARPC5 (110079769): actin-related protein 2/3 complex subunit 5 [K05754]
- ARPC5L (110082940): actin-related protein 2/3 complex subunit 5-like protein [K05754]
- ARPC3 (110083892): actin-related protein 2/3 complex subunit 3 [K05756]
- ARPC1A (110087194): actin-related protein 2/3 complex subunit 1A [K05757]
- ARPC1B (110087197): actin-related protein 2/3 complex subunit 1B [K05757]
- ARPC2 (110085126): actin-related protein 2/3 complex subunit 2 [K05758]
- PTK2B (110089495): protein-tyrosine kinase 2-beta [K05871; EC 2.7.10.2]
- PALS1 (110082308): MAGUK p55 subfamily member 5 [K06091]
- MPDZ (110073595): multiple PDZ domain protein [K06095]
- AMOTL2 (110075286): angiomotin like [K06104]
- AMOTL1 (110087571): angiomotin like [K06104]
- PSENEN (110089899): presenilin enhancer 2 [K06170]
- NCSTN (110088140): nicastrin [K06171]
- APH1A (110081429): gamma-secretase subunit APH-1 [K06172]
- 110082842: gamma-secretase subunit APH-1 [K06172]
- PPP1CB (110078692): serine/threonine-protein phosphatase PP1-beta catalytic subunit [K06269; EC 3.1.3.16]
- PPP1CC (110083839): serine/threonine-protein phosphatase PP1-gamma catalytic subunit [K06269; EC 3.1.3.16]
- PPP1CA (110085633): serine/threonine-protein phosphatase PP1-alpha catalytic subunit [K06269; EC 3.1.3.16]
- VASP (110075672): vasodilator-stimulated phosphoprotein [K06274]
- CDH5 (110085580): cadherin-5 isoform X1 [K06533]
- YWHAE (110084281): 14-3-3 protein epsilon isoform X1 [K06630]
- MOB1B (110085267): MOB kinase activator 1 [K06685]
- ADAM10 (110074537): disintegrin and metalloproteinase domain-containing protein 10 [K06704; EC 3.4.24.81]
- 110079237: disintegrin and metalloproteinase domain-containing protein 10-like [K06704; EC 3.4.24.81]
- CDH2 (110087334): cadherin-2 [K06736]
- CDH4 (110088017): cadherin 4, type 1, R-cadherin [K06797]
- CDH7 (110078044): cadherin 7, type 2 [K06799]
- CDH8 (110089335): cadherin 8, type 2 [K06800]
- CDH10 (110083103): cadherin 10, type 2, T2-cadherin [K06802]
- CDH11 (110090330): cadherin 11, type 2, OB-cadherin [K06803]
- CDH12 (110072738): cadherin 12, type 2, N-cadherin 2 [K06804]
- CDH18 (110072737): cadherin 18, type 2 [K06805]
- 110078043: cadherin 19, type 2 [K06806]
- CDH20 (110075433): cadherin 20, type 2 [K06807]
- CDH13 (110083468): cadherin-13 [K06808]
- CDH15 (110076242): cadherin 15, M-cadherin [K06809]
- CDH17 (110074760): cadherin 17, LI cadherin [K06811]
- CDH22 (110086241): cadherin 22 [K06812]
- CDH23 (110073671): cadherin 23 [K06813]
- IKBKB (110072148): inhibitor of nuclear factor kappa-B kinase subunit beta isoform X1 [K07209; EC 2.7.11.10]
- IKBKG (110089205): inhibitor of nuclear factor kappa-B kinase subunit gamma [K07210]
- GJA1 (110079210): gap junction alpha-1 protein [K07372]
- DSG2 (110077647): desmoglein 2 [K07597]
- 110077646: desmoglein 4 [K07599]
- 110087251: desmocollin-1-like isoform X1 [K07601]
- KRT18 (110071108): keratin, type I cytoskeletal 18 [K07604]
- 110074843: keratin, type I cuticular Ha6-like [K07604]
- 110074844: keratin, type I cytoskeletal 10-like [K07604]
- 110074845: keratin, type I cytoskeletal 17-like [K07604]
- 110074850: keratin, type I cytoskeletal 15-like isoform X1 [K07604]
- 110074851: keratin, type I cuticular Ha6-like [K07604]
- 110074852: keratin, type I cytoskeletal 19-like [K07604]
- 110074853: keratin, type I cytoskeletal 10-like [K07604]
- 110074854: keratin, type I cytoskeletal 15-like isoform X1 [K07604]
- 110074859: keratin, type I cytoskeletal 23-like [K07604]
- 110074871: keratin, type I cytoskeletal 15-like isoform X1 [K07604]
- 110074873: keratin, type I cytoskeletal 10-like [K07604]
- 110074882: keratin, type I cytoskeletal 19-like isoform X1 [K07604]
- 110074887: LOW QUALITY PROTEIN: keratin, type I cytoskeletal 10-like [K07604]
- 110074892: keratin, type I cytoskeletal 14-like [K07604]
- 110074898: keratin, type I cytoskeletal 14-like [K07604]
- 110074904: keratin, type I cytoskeletal 24-like isoform X1 [K07604]
- 110085108: keratin, type I cytoskeletal 18-like isoform X1 [K07604]
- 110070014: keratin, type II cuticular Hb5-like [K07605]
- 110070015: keratin, type II cytoskeletal cochleal-like isoform X1 [K07605]
- 110070016: keratin, type II cytoskeletal 8-like [K07605]
- 110070017: keratin, type II cuticular Hb2-like [K07605]
- 110070018: keratin, type II cytoskeletal cochleal-like [K07605]
- 110070020: keratin, type II cytoskeletal cochleal-like [K07605]
- KRT8 (110071118): keratin, type II cytoskeletal 8 isoform X1 [K07605]
- 110085094: intermediate filament protein ON3-like isoform X1 [K07605]
- 110090289: keratin, type II cytoskeletal 6A-like [K07605]
- 110090290: keratin, type II cytoskeletal 7-like [K07605]
- 110090291: keratin, type II cytoskeletal 8-like [K07605]
- 110090292: keratin, type II cytoskeletal-like [K07605]
- 110090293: keratin, type II cytoskeletal 7-like [K07605]
- 110090294: keratin, type II cytoskeletal cochleal-like [K07605]
- 110090296: keratin, type II cytoskeletal 5-like isoform X1 [K07605]
- 110090297: keratin, type II cytoskeletal cochleal-like [K07605]
- 110090298: keratin, type II cytoskeletal 5-like [K07605]
- 110090299: keratin, type II cytoskeletal 6A-like isoform X1 [K07605]
- 110090300: keratin, type II cytoskeletal 5-like [K07605]
- VIM (110085989): vimentin [K07606]
- DES (110078198): desmin [K07610]
- 110078528: GTPase HRas-like [K07827]
- KRAS (110082993): GTPase KRas isoform X1 [K07827]
- NRAS (110072322): GTPase NRas isoform X1 [K07828]
- RRAS (110079153): ras-related protein R-Ras [K07830]
- RRAS2 (110083181): ras-related protein R-Ras2 [K07830]
- MRAS (110085358): Ras-related protein M-Ras [K07831]
- RAC2 (110075970): ras-related C3 botulinum toxin substrate 2 [K07860]
- RAC3 (110091292): ras-related C3 botulinum toxin substrate 3 [K07861]
- LATS2 (110083540): serine/threonine-protein kinase LATS2 isoform X1 [K08791; EC 2.7.11.1]
- LATS1 (110086338): serine/threonine-protein kinase LATS1 isoform X1 [K08791; EC 2.7.11.1]
- CSNK1A1 (110072280): casein kinase I isoform X1 [K08957; EC 2.7.11.1]
- TEAD2 (110078493): transcriptional enhancer factor TEF-4 isoform X1 [K09448]
- TEAD3 (110079725): transcriptional enhancer factor TEF-5 isoform X1 [K09448]
- TEAD1 (110080924): transcriptional enhancer factor TEF-1 isoform X1 [K09448]
- JUP (110074866): junction plakoglobin isoform X1 [K10056]
- MYO1F (110072433): unconventional myosin-If [K10356]
- 110074448: unconventional myosin-Ia-like [K10356]
- MYO1E (110074576): unconventional myosin-Ie [K10356]
- MYO1D (110081393): unconventional myosin-Id isoform X1 [K10356]
- 110081511: unconventional myosin-Ie-like isoform X1 [K10356]
- MYO1G (110082544): unconventional myosin-Ig [K10356]
- MYO1H (110083440): unconventional myosin-Ih isoform X1 [K10356]
- MYO1C (110084244): unconventional myosin-Ic [K10356]
- MYO1B (110088318): unconventional myosin-Ib isoform X1 [K10356]
- MYO7A (110088563): unconventional myosin-VIIa [K10359]
- FMN1 (110085753): formin-1 isoform X1 [K10367]
- DSP (110080857): desmoplakin [K10381]
- PKP1 (110073323): plakophilin-1 [K10387]
- PKP2 (110078267): plakophilin 2 [K12642]
- ERBIN (110073947): erbb2-interacting protein [K12796]
- PPP1R1B (110082073): protein phosphatase 1 regulatory subunit 1B [K15494]
- YWHAZ (110074759): 14-3-3 protein zeta/delta [K16197]
- YWHAB (110076768): 14-3-3 protein beta/alpha [K16197]
- YWHAQ (110080588): 14-3-3 protein theta [K16197]
- YWHAH (110081982): 14-3-3 protein eta isoform X1 [K16198]
- YWHAG (110085144): 14-3-3 protein gamma [K16198]
- 110082095: protocadherin alpha-C1-like isoform X1 [K16493]
- 110082108: protocadherin gamma-B6-like [K16496]
- 110082016: protocadherin gamma subfamily C [K16497]
- PCDH20 (110070244): protocadherin delta 1 [K16498]
- PCDH9 (110076013): protocadherin delta 1 [K16498]
- PCDH7 (110076620): protocadherin delta 1 [K16498]
- PCDH1 (110082020): protocadherin delta 1 [K16498]
- 110082622: protocadherin delta 1 [K16498]
- PCDH18 (110073657): protocadherin 12/17/18, delta 2 [K16499]
- PCDH10 (110077411): protocadherin 12/17/18, delta 2 [K16499]
- PCDH12 (110082007): protocadherin 12/17/18, delta 2 [K16499]
- 110082127: protocadherin 12/17/18, delta 2 [K16499]
- PCDH19 (110083586): protocadherin 12/17/18, delta 2 [K16499, K28837]
- PCDH17 (110084168): protocadherin 12/17/18, delta 2 [K16499]
- PCDH8 (110084679): protocadherin 12/17/18, delta 2 [K16499]
- PCDH15 (110085963): protocadherin-15 [K16500]
- FAT3 (110069938): protocadherin Fat 3 [K16506]
- FAT1 (110077902): protocadherin Fat 1 isoform X1 [K16506]
- FAT2 (110087955): protocadherin Fat 1/3 [K16506]
- DCHS2 (110072796): protocadherin-16/23 [K16507]
- DCHS1 (110078119): protocadherin-16/23 [K16507]
- FAT4 (110072841): protocadherin Fat 4 [K16669]
- WTIP (110081281): Wilms tumor protein 1-interacting protein [K16682]
- LIMD1 (110084874): LIM domain-containing protein 1 [K16682]
- NF2 (110082876): merlin isoform X1 [K16684]
- 110084525: LOW QUALITY PROTEIN: merlin-like [K16684]
- WWC1 (110072300): protein KIBRA [K16685]
- SAV1 (110089149): scaffold protein salvador [K16686]
- YAP1 (110080245): transcriptional coactivator YAP1 [K16687]
- WWTR1 (110073055): WW domain-containing transcription regulator protein 1 [K16820]
- 110069801: actin-related protein 2-B-like [K17260]
- ACTR2 (110084211): actin-related protein 2 [K17260]
- ROCK2 (110083697): rho-associated protein kinase 2 [K17388; EC 2.7.11.39]
- ACTR3 (110071854): actin-related protein 3 [K18584]
- ACTR3B (110071914): actin-related protein 3B isoform X1 [K18584]
- SHOC2 (110071961): leucine-rich repeat protein SHOC2 [K19613]
- ANKRD6 (110075832): ankyrin repeat domain-containing protein 6 isoform X1 [K21435]
- USH1C (110083985): harmonin [K21877]
- USH1G (110085815): Usher syndrome type-1G protein [K21878]
- TMC3 (110077293): transmembrane channel-like protein 3 [K21988]
- TMC1 (110081702): transmembrane channel-like protein 1 [K21988]
- TMC4 (110081882): transmembrane channel-like protein 4 isoform X1 [K21988]
- TMC5 (110083994): transmembrane channel-like protein 5 [K21988]
- TMC7 (110084001): transmembrane channel-like protein 7 [K21988]
- TMC6 (110090487): transmembrane channel-like protein 6 [K21988]
- TMC8 (110090497): transmembrane channel-like protein 8 [K21988]
- TMC2 (110090770): transmembrane channel-like protein 2 isoform X1 [K21988]
- CDH26 (110084729): cadherin 26 [K22658]
- LIMA1 (110074261): LIM domain and actin-binding protein 1 isoform X1 [K23026]
- EVL (110070302): Ena/VASP-like protein [K23487]
- CTNND2 (110072742): catenin delta-2 [K23491]
- 110091429: catenin delta-2 [K23491]
- CIB2 (110074542): calcium and integrin-binding family member 2 isoform X1 [K23837]
- LHFPL6 (110076103): lipoma HMGIC fusion partner [K23893]
- LHFPL5 (110079787): tetraspan membrane protein of hair cell stereocilia [K23893]
- LHFPL4 (110079911): lipoma HMGIC fusion partner-like 4 protein [K23893]
- LHFPL3 (110080952): lipoma HMGIC fusion partner-like 3 protein isoform X1 [K23893]
- LHFPL2 (110084609): lipoma HMGIC fusion partner-like 2 protein [K23893]
- 110090612: tetraspan membrane protein of hair cell stereocilia-like [K23893]
- TMIE (110085109): transmembrane inner ear expressed protein isoform X1 [K23907]
- PKP3 (110074158): plakophilin 3 [K28841]

The pathway described above: Cadherin signaling - Pogona vitticeps (central bearded dragon)
KEGG pathway pvt04519
